MapMan bin: Lipid metabolism > phytosterol metabolism > plant sterol pathway > sterol delta14 reductase
Species: Lotus japonicus
Database: MapMan bin assignment (MapMan store resource 543)
Identifier: 5.5.1.3
Parent bin: Lipid metabolism > phytosterol metabolism > plant sterol pathway

Genes assigned to this bin (1):
- lotjagi5g1v0090700
